MapMan bin: Phytohormone action > abscisic acid > biosynthesis > neoxanthin biosynthesis cofactor (NXD1)
Species: Musa acuminata
Database: MapMan bin assignment (PLAZA 5.0)
Identifier: 11.1.1.3
Parent bin: Phytohormone action > abscisic acid > biosynthesis

Genes assigned to this bin (2):
- Ma06_g23770
- Ma09_g11420
